Dimethylallyl diphosphate biosynthesis in Sporosarcina pasteurii

Class: Isoprenoid biosynthesis. Proteins placed by automatic annotation (unreviewed entries).

Sub-pathway: dimethylallyl diphosphate from (2E)-4-hydroxy-3-methylbutenyl diphosphate
Step 1 of 1: 4-hydroxy-3-methylbut-2-enyl diphosphate reductase (EC 1.17.7.4). Genes: ispH (NCTC4822_01523, A0A380BN59)
  dimethylallyl diphosphate + 2 oxidized [2Fe-2S]-[ferredoxin] + H2O = (2E)-4-hydroxy-3-methylbut-2-enyl diphosphate + 2 reduced [2Fe-2S]-[ferredoxin] + 2 H(+) [RHEA:24825]
  isopentenyl diphosphate + 2 oxidized [2Fe-2S]-[ferredoxin] + H2O = (2E)-4-hydroxy-3-methylbut-2-enyl diphosphate + 2 reduced [2Fe-2S]-[ferredoxin] + 2 H(+) [RHEA:24488]
